A KEGG organism pathway
Organism: Sphingobium amiense (Prokaryotes > Bacteria > Alphaproteobacteria > Sphingobium)
Derived from the reference map by orthology, which does not show that the pathway is active here.

## Reactions
- L-Methionine => S-Adenosyl-L-methionine. Orthophosphate + Diphosphate + S-Adenosyl-L-methionine <=> ATP + L-Methionine + H2O (R00177, EC 2.5.1.6). Catalysed by S-adenosylmethionine synthetase: SAMIE_1003040.
- cis-beta-D-Glucosyl-2-hydroxycinnamate => cis-2-Hydroxycinnamate. cis-beta-D-Glucosyl-2-hydroxycinnamate + H2O <=> cis-2-Hydroxycinnamate + D-Glucose (R04998, EC 3.2.1.21). Catalysed by beta-glucosidase: SAMIE_1002090, SAMIE_1030210, SAMIE_1033960; beta-glucosidase: SAMIE_1029580.
- 3-Dehydroshikimate => 3,5-Dehydroshikimate. 3-Dehydroshikimate + NADP+ <=> 3,5-Dehydroshikimate + NADPH + H+ (R12885, EC 1.1.1.25). Catalysed by shikimate dehydrogenase: SAMIE_1028830.

This pathway is Biosynthesis of various plant secondary metabolites - Sphingobium amiense.
KEGG pathway sami00999
Class: Metabolism > Biosynthesis of other secondary metabolites
